Pathway: Sulfur metabolism - Thiomicrolovo zhangzhouensis
KEGG pathway tzh00920
Organism: Thiomicrolovo zhangzhouensis (Prokaryotes > Bacteria > Campylobacterota > Thiomicrolovo)
The steps and any description are KEGG's general ones. This genome's genes are matched to them by orthology.
Only part of this genome's gene assignments is listed here.
Class: Metabolism > Energy metabolism

Cysteine biosynthesis, serine => cysteine (module M00021, complete in this genome)
1) L-Serine => O-Acetyl-L-serine. L-Serine + Acetyl-CoA <=> O-Acetyl-L-serine + CoA (R00586, EC 2.3.1.30). Catalysed by serine O-acetyltransferase: cysE (WCX18_04990).
2) O-Acetyl-L-serine + Hydrogen sulfide => L-Cysteine. O-Acetyl-L-serine + Hydrogen sulfide <=> L-Cysteine + Acetate (R00897, EC 2.5.1.47). Catalysed by cysteine synthase: cysK (WCX18_02360), cysK (WCX18_12745).

Assimilatory sulfate reduction, sulfate => H2S (module M00176, complete in this genome)
1) Sulfate <=> Adenylyl sulfate. ATP + Sulfate <=> Diphosphate + Adenylyl sulfate (R00529, EC 2.7.7.4). Catalysed by sulfate adenylyltransferase subunit 1: cysN (WCX18_11600), cysN (WCX18_12725); sulfate adenylyltransferase subunit 2: cysD (WCX18_11605), cysD (WCX18_12730).
2) Adenylyl sulfate => 3'-Phosphoadenylyl sulfate. ATP + Adenylyl sulfate <=> ADP + 3'-Phosphoadenylyl sulfate (R00509, EC 2.7.1.25). Catalysed by adenylylsulfate kinase: cysC (WCX18_11590).
3) 3'-Phosphoadenylyl sulfate => Sulfite. Reaction R02021.
4) Sulfite <=> Hydrogen sulfide. Reaction R00858 or R00859.

Further reactions
* Thiosulfate => Sulfate. Thiosulfate + 5 H2O + 8 Ferricytochrome c <=> 2 Sulfate + 8 Ferrocytochrome c + 10 H+ (R10151). Catalysed by L-cysteine S-thiosulfotransferase: soxA (WCX18_03785); S-sulfosulfanyl-L-cysteine sulfohydrolase: soxB (WCX18_03780); sulfane dehydrogenase subunit SoxC: soxC (WCX18_12505); sulfur-oxidizing protein SoxZ: soxZ (WCX18_03790), soxZ (WCX18_07925), soxZ (WCX18_12520).
* 3'-Phosphoadenylyl sulfate => Adenylyl sulfate. 3'-Phosphoadenylyl sulfate + H2O <=> Adenylyl sulfate + Orthophosphate (R00508, EC 3.1.3.7). Catalysed by 3'(2'), 5'-bisphosphate nucleotidase: cysQ (WCX18_11585).
* Thiosulfate => Sulfite. Thiosulfate + Cyanide ion <=> Sulfite + Thiocyanate (R01931, EC 2.8.1.1). Catalysed by thiosulfate/3-mercaptopyruvate sulfurtransferase: WCX18_00535.
* Tetrathionate => Thiosulfate. Tetrathionate + 2 e- <=> 2 Thiosulfate (R10150). Catalysed by tetrathionate reductase subunit B: WCX18_05075.

Modules complete in this genome
* Cysteine biosynthesis, serine => cysteine (M00021)
* Assimilatory sulfate reduction, sulfate => H2S (M00176)
